One subsystem of AGORA2 Flavonifractor plautii ERR2221305, a genome-scale metabolic model of Flavonifractor plautii ERR2221305, version 2.01: 53 reactions and 29 genes.

1. CDP-glycerol polyglycerophosphate glycerophosphotransferase
   N-Acetyl-beta-D-mannosaminyl-1,4-N-acetyl-D- glucosaminyldiphosphoundecaprenol + 45 CDPglycerol ⇌ 45 CMP + 45 H+ + Prenol-45n teichoic acid  (cytosol)

2. D-alanine-polyphosphoribitol ligase
   45 D-alanine + 45 ATP + Prenol-45n teichoic acid → 45 AMP + 45 H2O + 45 Diphosphate + Prenol-45n teichoic acid-alanine substituted  (cytosol)

3. Teichoic acid D-alanine substituted export
   Peptidoglycan polymer (n-1 subunits) + Prenol-45n teichoic acid-alanine substituted ⇌ glycerol teichoic acid (n=45), linked, D-ala substituted + Undecaprenyl phosphate  (cytosol)

4. UDP-N-acetylglucosamine:undecaprenylphosphate N-acetylglucosamine -1-phosphate transferase, EC 2.7.8.33
   UDP-N-acetyl-alpha-D-glucosamine(2-) + Undecaprenyl phosphate → UMP + Undecaprenyl diphospho N-acetyl-glucosamine  (cytosol)
   Genes: ERR2221305.contigs.RAST.CDS.3939

5. Minor teichoic acid synthesis (n=30)
   H2O + 30 UDP-N-acetyl-D-galactosamine(2-) + 30 UDPglucose ⇌ minor teichoic acid (acetylgalactosamine glucose phosphate, n=30) + 30 UDP + 30 UMP  (cytosol)

6. phospho-N-acetylmuramoyl-pentapeptide-transferase (gamma-glutamate), EC 2.7.8.13
   UDP-N-acetylmuramoyl-L-alanyl-gamma-D-glutamyl-L-lysyl-D-alanyl-D-alanine + Undecaprenyl phosphate → Undecaprenyl-diphospho-N-acetylmuramoyl-L-alanyl-gamma-D-glutamyl-L-lysyl-D-alanyl-D-alanine + UMP  (cytosol)
   Genes: ERR2221305.contigs.RAST.CDS.3611

7. UDP-N-acetylglucosamine-N-acetylmuramyl-(pentapeptide)pyrophosphoryl-undecaprenol N-acetylglucosamine transferase, EC 2.4.1.227
   Undecaprenyl-diphospho-N-acetylmuramoyl-L-alanyl-gamma-D-glutamyl-L-lysyl-D-alanyl-D-alanine + UDP-N-acetyl-alpha-D-glucosamine(2-) → H+ + Undecaprenyl-diphospho-N-acetylmuramoyl-(N-acetylglucosamine)-L-alanyl-gamma-D-glutamyl-L-lysyl-D-alanyl-D-alanine + UDP  (cytosol)
   Genes: ERR2221305.contigs.RAST.CDS.3613

8. glutamine synthetase (uaaGgla), EC 6.3.1.2
   ATP + Ammonium + Undecaprenyl-diphospho-N-acetylmuramoyl-(N-acetylglucosamine)-L-alanyl-gamma-D-glutamyl-L-lysyl-D-alanyl-D-alanine → ADP + H+ + phosphate + Undecaprenyl-diphospho-N-acetylmuramoyl-(N-acetylglucosamine)-L-alanyl-D-isoglutaminyl-L-lysyl-D-alanyl-D-alanine  (cytosol)
   Genes: ERR2221305.contigs.RAST.CDS.4102 or ERR2221305.contigs.RAST.CDS.4137

9. phospho-N-acetylmuramoyl-pentapeptide-transferase (meso-2,6-diaminopimelate), EC 2.7.8.13
   Undecaprenyl phosphate + UDP-N-acetylmuramoyl-L-alanyl-D-glutamyl-meso-2,6-diaminopimeloyl-D-alanyl-D-alanine → Undecaprenyl-diphospho-N-acetylmuramoyl-L-alanyl-D-glutamyl-meso-2,6-diaminopimeloyl-D-alanyl-D-alanine + UMP  (cytosol)
   Genes: ERR2221305.contigs.RAST.CDS.3611

10. UDP-N-acetylglucosamine-N-acetylmuramyl-(pentapeptide)pyrophosphoryl-undecaprenol N-acetylglucosamine transferase, EC 2.4.1.227
   UDP-N-acetyl-alpha-D-glucosamine(2-) + Undecaprenyl-diphospho-N-acetylmuramoyl-L-alanyl-D-glutamyl-meso-2,6-diaminopimeloyl-D-alanyl-D-alanine → H+ + Undecaprenyl-diphospho-N-acetylmuramoyl-(N-acetylglucosamine)-L-ala-D-glu-meso-2,6-diaminopimeloyl-D-ala-D-ala + UDP  (cytosol)
   Genes: ERR2221305.contigs.RAST.CDS.3613

11. glutamine synthetase (uaagmda), EC 6.3.1.2
   ATP + Ammonium + Undecaprenyl-diphospho-N-acetylmuramoyl-(N-acetylglucosamine)-L-ala-D-glu-meso-2,6-diaminopimeloyl-D-ala-D-ala → ADP + H+ + phosphate + Undecaprenyl-diphospho-N-acetylmuramoyl-(N-acetylglucosamine)-L-alanyl-D-glutaminyl-meso-2,6-diaminopimeloyl-D-alanyl-D-alanine  (cytosol)
   Genes: ERR2221305.contigs.RAST.CDS.4137 or ERR2221305.contigs.RAST.CDS.4102

12. Peptidoglycan subunit synthesis
   Peptidoglycan polymer (n-1 subunits) + H+ + Undecaprenyl-diphospho-N-acetylmuramoyl-(N-acetylglucosamine)-L-ala-D-glu-meso-2,6-diaminopimeloyl-D-ala-D-ala → Peptidoglycan polymer (n subunits) + CO2 + Undecaprenyl diphosphate  (cytosol)
   Genes: ERR2221305.contigs.RAST.CDS.1402

13. undecaprenyl-diphosphatase, EC 3.6.1.27
   H2O + Undecaprenyl diphosphate → H+ + phosphate + Undecaprenyl phosphate  (cytosol)
   Genes: ERR2221305.contigs.RAST.CDS.3947

14. Teichoic acid glucose substituted export
   Peptidoglycan polymer (n-1 subunits) + Prenol-45n teichoic acid-glucose substituted ⇌ glycerol teichoic acid (n=45), linked, glucose substituted + Undecaprenyl phosphate  (cytosol)

15. Teichoic acid unsubstituted export
   Peptidoglycan polymer (n-1 subunits) + Prenol-45n teichoic acid ⇌ glycerol teichoic acid (n=45), linked, unsubstituted + Undecaprenyl phosphate  (cytosol)

16. Polyglycerol-phosphate alpha-glucosyltransferase
   Prenol-45n teichoic acid + 45 UDPglucose ⇌ 45 H+ + Prenol-45n teichoic acid-glucose substituted + 45 UDP  (cytosol)

17. Ethanolamine ammonia-lyase, EC 4.3.1.7
   Ethanolamine → Acetaldehyde + Ammonium  (cytosol)
   Genes: (ERR2221305.contigs.RAST.CDS.1169 or ERR2221305.contigs.RAST.CDS.2315 or ERR2221305.contigs.RAST.CDS.1467) or (ERR2221305.contigs.RAST.CDS.1466 or ERR2221305.contigs.RAST.CDS.1168 or ERR2221305.contigs.RAST.CDS.2314)

18. glucosamine-1-phosphate N-acetyltransferase, EC 2.3.1.157
   Acetyl-CoA + D-Glucosamine 1-phosphate → N-Acetyl-D-glucosamine 1-phosphate + CoA + H+  (cytosol)
   Genes: (ERR2221305.contigs.RAST.CDS.963 or ERR2221305.contigs.RAST.CDS.4245) and (ERR2221305.contigs.RAST.CDS.963 or ERR2221305.contigs.RAST.CDS.4245)

19. glutamine synthetase (uaaAgld), EC 6.3.1.2
   ATP + Ammonium + Undecaprenyl-diphospho-N-acetylmuramoyl-(N-acetylglucosamine)-L-alanyl-D-glutamyl-L-lysyl-D-alanyl-D-alanine → ADP + H+ + phosphate + Undecaprenyl-diphospho-N-acetylmuramoyl-(N-acetylglucosamine)-L-alanyl-D-glutaminyl-L-lysyl-D-alanyl-D-alanine  (cytosol)
   Genes: ERR2221305.contigs.RAST.CDS.4137 or ERR2221305.contigs.RAST.CDS.4102

20. Hexadecanoyl(palmitoyl)-glycerol-3-phosphate O-acyltransferase
   Glycerol 3-phosphate + fa6coa,Iso-C16:0 CoA Isohexadecanoyl-CoA ⇌ 1-hexadecanoyl-sn-glycerol 3-phosphate + CoA  (cytosol)
   Genes: ERR2221305.contigs.RAST.CDS.2201 and (ERR2221305.contigs.RAST.CDS.3685 or ERR2221305.contigs.RAST.CDS.85)

21. isoheptadecanoyl-UDP-glucosyltransferase (monoglucosyl)
   1,2-Diisoheptadecanoyl-sn-glycerol + UDPglucose ⇌ H+ + Monoglucosyl-1,2 diisoheptadecanoylglycerol + UDP  (cytosol)
   Genes: ERR2221305.contigs.RAST.CDS.206

22. isoheptadecanoyl-UDP-glucosyltransferase (diglucosyl)
   Monoglucosyl-1,2 diisoheptadecanoylglycerol + UDPglucose ⇌ Diglucosyl-1,2 diisoheptadecanoylglycerol + H+ + UDP  (cytosol)
   Genes: ERR2221305.contigs.RAST.CDS.206

23. isopentadecanoyl-UDP-glucosyltransferase (monoglucosyl)
   1,2-Diisopentadecanoyl-sn-glycerol + UDPglucose ⇌ H+ + Monoglucosyl-1,2 diisopentadecanoylglycerol + UDP  (cytosol)
   Genes: ERR2221305.contigs.RAST.CDS.206

24. isopentadecanoyl-UDP-glucosyltransferase (diglucosyl)
   Monoglucosyl-1,2 diisopentadecanoylglycerol + UDPglucose ⇌ Diglucosyl-1,2 diisopentadecanoylglycerol + H+ + UDP  (cytosol)
   Genes: ERR2221305.contigs.RAST.CDS.206

25. isotetradecanoyl-UDP-glucosyltransferase (monoglucosyl)
   1,2-Diisotetradecanoyl-sn-glycerol + UDPglucose ⇌ H+ + Monoglucosyl-1,2 diisotetradecanoylglycerol + UDP  (cytosol)
   Genes: ERR2221305.contigs.RAST.CDS.206

26. isotetradecanoyl-UDP-glucosyltransferase (diglucosyl)
   Monoglucosyl-1,2 diisotetradecanoylglycerol + UDPglucose ⇌ Diglucosyl-1,2 diisotetradecanoylglycerol + H+ + UDP  (cytosol)
   Genes: ERR2221305.contigs.RAST.CDS.206

27. isohexadecanoyl-UDP-glucosyltransferase (monoglucosyl)
   1,2-Diisohexadecanoyl-sn-glycerol + UDPglucose ⇌ H+ + Monoglucosyl-1,2 diisohexadecanoylglycerol + UDP  (cytosol)
   Genes: ERR2221305.contigs.RAST.CDS.206

28. isohexadecanoyl-UDP-glucosyltransferase (diglucosyl)
   Monoglucosyl-1,2 diisohexadecanoylglycerol + UDPglucose ⇌ Diglucosyl-1,2 diisohexadecanoylglycerol + H+ + UDP  (cytosol)
   Genes: ERR2221305.contigs.RAST.CDS.206

29. Myristoyl-UDP-glucosyltransferase monoglucosyl
   1,2-Diacyl-sn-glycerol (ditetradecanoyl, n-C14:0) + UDPglucose ⇌ H+ + Monoglucosyl-1,2 dimyristoylglycerol + UDP  (cytosol)
   Genes: ERR2221305.contigs.RAST.CDS.206

30. Myristoyl-UDP-glucosyltransferase diglucosyl
   Monoglucosyl-1,2 dimyristoylglycerol + UDPglucose ⇌ Diglucosyl-1,2 dimyristoylglycerol + H+ + UDP  (cytosol)
   Genes: ERR2221305.contigs.RAST.CDS.206

31. phosphoglucosamine mutase, EC 5.4.2.10
   D-Glucosamine 1-phosphate ⇌ D-Glucosamine 6-phosphate  (cytosol)
   Genes: ERR2221305.contigs.RAST.CDS.3537 or ERR2221305.contigs.RAST.CDS.2638

32. Palmitoyl-UDP-glucosyltransferase monoglucosyl
   1,2-Diacyl-sn-glycerol (dihexadecanoyl, n-C16:0) + UDPglucose ⇌ H+ + Monoglucosyl-1,2 dipalmitoylglycerol + UDP  (cytosol)
   Genes: ERR2221305.contigs.RAST.CDS.206

33. Palmitoyl-UDP-glucosyltransferase diglucosyl
   Monoglucosyl-1,2 dipalmitoylglycerol + UDPglucose ⇌ Diglucosyl-1,2 dipalmitoylglycerol + H+ + UDP  (cytosol)
   Genes: ERR2221305.contigs.RAST.CDS.206

34. Stearoyl-glycerol-3-phosphate O-acyltransferase
   Glycerol 3-phosphate + Stearoyl-CoA (n-C18:0CoA) → 1-octadecanoyl-sn-glycerol 3-phosphate + CoA  (cytosol)
   Genes: ERR2221305.contigs.RAST.CDS.2201 and (ERR2221305.contigs.RAST.CDS.85 or ERR2221305.contigs.RAST.CDS.3685)

35. Stearoyl-UDP-glucosyltransferase monoglucosyl
   1,2-Diacyl-sn-glycerol (dioctadecanoyl, n-C18:0) + UDPglucose → H+ + Monoglucosyl-1,2 distearoylglycerol + UDP  (cytosol)
   Genes: ERR2221305.contigs.RAST.CDS.206

36. Stearoyl-UDP-glucosyltransferase diglucosyl
   Monoglucosyl-1,2 distearoylglycerol + UDPglucose → Diglucosyl-1,2 distearoylglycerol + H+ + UDP  (cytosol)
   Genes: ERR2221305.contigs.RAST.CDS.206

37. Tetradecanoyl-CoA(myristoyl)-glycerol-3-phosphate O-acyltransferase
   Glycerol 3-phosphate + Tetradecanoyl-CoA (n-C14:0CoA) ⇌ 1-tetradecanoyl-sn-glycerol 3-phosphate + CoA  (cytosol)
   Genes: ERR2221305.contigs.RAST.CDS.2201 and (ERR2221305.contigs.RAST.CDS.3685 or ERR2221305.contigs.RAST.CDS.85)

38. myristoyl-lipoteichoic acid synthesis (n=24), linked, N-acetylglucosamine substituted, EC 2.7.8.-
   Myristoyllipoteichoic acid (n=24), linked, unsubstituted + 24 UDP-N-acetyl-alpha-D-glucosamine(2-) ⇌ 24 H+ + Myristoyllipoteichoic acid (n=24), linked, N-acetyl-D-glucosamine + 24 UDP  (cytosol)
   Genes: ERR2221305.contigs.RAST.CDS.3939

39. palmitoyl-lipoteichoic acid synthesis (n=24), linked, N-acetylglucosamine substituted, EC 2.7.8.-
   Palmitoyllipoteichoic acid (n=24), linked, unsubstituted + 24 UDP-N-acetyl-alpha-D-glucosamine(2-) ⇌ 24 H+ + Palmitoyllipoteichoic acid (n=24), linked, N-acetyl-D-glucosamine + 24 UDP  (cytosol)
   Genes: ERR2221305.contigs.RAST.CDS.3939

40. stearoyl-lipoteichoic acid synthesis (n=24), linked, N-acetylglucosamine substituted, EC 2.7.8.-
   Stearoyllipoteichoic acid (n=24), linked, unsubstituted + 24 UDP-N-acetyl-alpha-D-glucosamine(2-) ⇌ 24 H+ + Stearoyllipoteichoic acid (n=24), linked, N-acetyl-D-glucosamine + 24 UDP  (cytosol)
   Genes: ERR2221305.contigs.RAST.CDS.3939

41. anteisopentadecanoyl-lipoteichoic acid synthesis (n=24), linked, N-acetylglucosamine substituted, EC 2.7.8.-
   Anteisopentadecanoyllipoteichoic acid (n=24), linked, unsubstituted + 24 UDP-N-acetyl-alpha-D-glucosamine(2-) ⇌ Anteisopentadecanoyllipoteichoic acid (n=24), linked, N-acetyl-D-glucosamine + 24 H+ + 24 UDP  (cytosol)
   Genes: ERR2221305.contigs.RAST.CDS.3939

42. anteisoheptadecanoyl-lipoteichoic acid synthesis (n=24), linked, N-acetylglucosamine substituted, EC 2.7.8.-
   Anteisoheptadecanoyllipoteichoic acid (n=24), linked, unsubstituted + 24 UDP-N-acetyl-alpha-D-glucosamine(2-) ⇌ Anteisoheptadecanoyllipoteichoic acid (n=24), linked, N-acetyl-D-glucosamine + 24 H+ + 24 UDP  (cytosol)
   Genes: ERR2221305.contigs.RAST.CDS.3939

43. isotetradecanoyl-lipoteichoic acid synthesis (n=24), linked, N-acetylglucosamine substituted, EC 2.7.8.-
   Isotetradecanoyllipoteichoic acid (n=24), linked, unsubstituted + 24 UDP-N-acetyl-alpha-D-glucosamine(2-) ⇌ 24 H+ + Isotetradecanoyllipoteichoic acid (n=24), linked, N-acetyl-D-glucosamine + 24 UDP  (cytosol)
   Genes: ERR2221305.contigs.RAST.CDS.3939

44. isopentadecanoyl-lipoteichoic acid synthesis (n=24), linked, N-acetylglucosamine substituted, EC 2.7.8.-
   Isopentadecanoyllipoteichoic acid (n=24), linked, unsubstituted + 24 UDP-N-acetyl-alpha-D-glucosamine(2-) ⇌ 24 H+ + Isopentadecanoyllipoteichoic acid (n=24), linked, N-acetyl-D-glucosamine + 24 UDP  (cytosol)
   Genes: ERR2221305.contigs.RAST.CDS.3939

45. isohexadecanoyl-lipoteichoic acid synthesis (n=24), linked, N-acetylglucosamine substituted, EC 2.7.8.-
   Isohexadecanoyllipoteichoic acid (n=24), linked, unsubstituted + 24 UDP-N-acetyl-alpha-D-glucosamine(2-) ⇌ 24 H+ + Isohexadecanoyllipoteichoic acid (n=24), linked, N-acetyl-D-glucosamine + 24 UDP  (cytosol)
   Genes: ERR2221305.contigs.RAST.CDS.3939

46. isoheptadecanoyl-lipoteichoic acid synthesis (n=24), linked, N-acetylglucosamine substituted, EC 2.7.8.-
   Isoheptadecanoyllipoteichoic acid (n=24), linked, unsubstituted + 24 UDP-N-acetyl-alpha-D-glucosamine(2-) ⇌ 24 H+ + Isoheptadecanoyllipoteichoic acid (n=24), linked, N-acetyl-D-glucosamine + 24 UDP  (cytosol)
   Genes: ERR2221305.contigs.RAST.CDS.3939

47. UDP-N-acetylenolpyruvoylglucosamine reductase, EC 1.1.1.158
   H+ + NADPH + UDP-N-acetyl-3-O-(1-carboxyvinyl)-D-glucosamine → NADP+ + UDP-N-acetylmuramate  (cytosol)
   Genes: ERR2221305.contigs.RAST.CDS.4129

48. UDP-N-acetylmuramoyl-L-alanine synthetase, EC 6.3.2.8
   L-alanine + ATP + UDP-N-acetylmuramate → ADP + H+ + phosphate + UDP-N-acetylmuramoyl-L-alanine  (cytosol)
   Genes: ERR2221305.contigs.RAST.CDS.3581

49. UDP-N-acetylmuramoyl-L-alanyl-D-glutamate synthetase, EC 6.3.2.9
   ATP + D-Glutamate + UDP-N-acetylmuramoyl-L-alanine → ADP + H+ + phosphate + UDP-N-acetylmuramoyl-L-alanyl-D-glutamate  (cytosol)
   Genes: ERR2221305.contigs.RAST.CDS.2647

50. UDP-N-acetylmuramoyl-L-alanyl-D-glutamyl-meso-2,6-diaminopimelate synthetase, EC 6.3.2.13
   meso-2,6-Diaminoheptanedioate + ATP + UDP-N-acetylmuramoyl-L-alanyl-D-glutamate → ADP + H+ + phosphate + UDP-N-acetylmuramoyl-L-alanyl-D-gamma-glutamyl-meso-2,6-diaminopimelate  (cytosol)
   Genes: ERR2221305.contigs.RAST.CDS.1945 or ERR2221305.contigs.RAST.CDS.3610

51. UDP-N-acetylmuramoyl-L-alanyl-D-glutamyl-meso-2,6-diaminopimeloyl-D-alanyl-D-alanine synthetase, EC 6.3.2.15
   D-Alanyl-D-alanine + ATP + UDP-N-acetylmuramoyl-L-alanyl-D-gamma-glutamyl-meso-2,6-diaminopimelate → ADP + H+ + phosphate + UDP-N-acetylmuramoyl-L-alanyl-D-glutamyl-meso-2,6-diaminopimeloyl-D-alanyl-D-alanine  (cytosol)
   Genes: ERR2221305.contigs.RAST.CDS.362

52. Undecaprenyl diphosphate synthase, EC 2.5.1.31
   Farnesyl diphosphate + 8 Isopentenyl diphosphate → 8 Diphosphate + Undecaprenyl diphosphate  (cytosol)
   Genes: ERR2221305.contigs.RAST.CDS.2766

53. URFGTT, EC 2.1.1.-
   2-Octaprenyl-6-methoxy-1,4-benzoquinone + S-Adenosyl-L-methionine → 2-Octaprenyl-3-methyl-6-methoxy-1,4-benzoquinone + S-Adenosyl-L-homocysteine + H+  (cytosol)
   Genes: ERR2221305.contigs.RAST.CDS.1205

Genes: ERR2221305.contigs.RAST.CDS.3939, ERR2221305.contigs.RAST.CDS.1169, ERR2221305.contigs.RAST.CDS.2315, ERR2221305.contigs.RAST.CDS.1467, ERR2221305.contigs.RAST.CDS.1466, ERR2221305.contigs.RAST.CDS.1168, ERR2221305.contigs.RAST.CDS.2314, ERR2221305.contigs.RAST.CDS.963, ERR2221305.contigs.RAST.CDS.4245, ERR2221305.contigs.RAST.CDS.4137, ERR2221305.contigs.RAST.CDS.4102, ERR2221305.contigs.RAST.CDS.2201, ERR2221305.contigs.RAST.CDS.3685, ERR2221305.contigs.RAST.CDS.85, ERR2221305.contigs.RAST.CDS.206, ERR2221305.contigs.RAST.CDS.3611, ERR2221305.contigs.RAST.CDS.1402, ERR2221305.contigs.RAST.CDS.3537, ERR2221305.contigs.RAST.CDS.2638, ERR2221305.contigs.RAST.CDS.1945, ERR2221305.contigs.RAST.CDS.3610, ERR2221305.contigs.RAST.CDS.3613, ERR2221305.contigs.RAST.CDS.2647, ERR2221305.contigs.RAST.CDS.3581, ERR2221305.contigs.RAST.CDS.4129, ERR2221305.contigs.RAST.CDS.3947, ERR2221305.contigs.RAST.CDS.2766, ERR2221305.contigs.RAST.CDS.362, ERR2221305.contigs.RAST.CDS.1205

Subsystem: Cell wall biosynthesis